AMP biosynthesis via de novo pathway in Ammonifex degensii KC4

Class: Purine metabolism. Proteins placed by automatic annotation (unreviewed entries).

Sub-pathway: AMP from IMP
Step 1 of 2: adenylosuccinate synthase (EC 6.3.4.4). Genes: purA (Adeg_2132, C9RAG3)
  IMP + L-aspartate + GTP = N(6)-(1,2-dicarboxyethyl)-AMP + GDP + phosphate + 2 H(+) [RHEA:15753]
Step 2 of 2: adenylosuccinate lyase (EC 4.3.2.2). Genes: Adeg_0307 (C9RB43)
  (2S)-2-[5-amino-1-(5-phospho-beta-D-ribosyl)imidazole-4-carboxamido]succinate = 5-amino-1-(5-phospho-beta-D-ribosyl)imidazole-4-carboxamide + fumarate [RHEA:23920]
  N(6)-(1,2-dicarboxyethyl)-AMP = fumarate + AMP [RHEA:16853]
